Peptidoglycan biosynthesis in Atopostipes suicloacalis DSM 15692

Class: Cell wall biogenesis. Proteins placed by automatic annotation (unreviewed entries).

Member: D-alanine--D-alanine ligase (EC 6.3.2.4). Genes: ddl (SAMN02745249_01690, A0A1M4YGW8)
  2 D-alanine + ATP = D-alanyl-D-alanine + ADP + phosphate + H(+) [RHEA:11224]
Member: UDP-N-acetylmuramate dehydrogenase (EC 1.3.1.98). Genes: murB (SAMN02745249_01282, A0A1M4WUK9)
  UDP-N-acetyl-alpha-D-muramate + NADP(+) = UDP-N-acetyl-3-O-(1-carboxyvinyl)-alpha-D-glucosamine + NADPH + H(+) [RHEA:12248]
Member: glutamate racemase (EC 5.1.1.3). Genes: murI (SAMN02745249_00513, A0A1M4TU70)
  L-glutamate = D-glutamate [RHEA:12813]
Member: UDP-N-acetylmuramoyl-L-alanine--D-glutamate ligase (EC 6.3.2.9). Genes: murD (SAMN02745249_00314, A0A1M4T0C1)
  UDP-N-acetyl-alpha-D-muramoyl-L-alanine + D-glutamate + ATP = UDP-N-acetyl-alpha-D-muramoyl-L-alanyl-D-glutamate + ADP + phosphate + H(+) [RHEA:16429]
Member: UDP-N-acetylglucosamine 1-carboxyvinyltransferase (EC 2.5.1.7). Genes: murA (SAMN02745249_00610, A0A1M4U7D3), murA (SAMN02745249_01473, A0A1M4XLD0)
  phosphoenolpyruvate + UDP-N-acetyl-alpha-D-glucosamine = UDP-N-acetyl-3-O-(1-carboxyvinyl)-alpha-D-glucosamine + phosphate [RHEA:18681]
Member: phospho-N-acetylmuramoyl-pentapeptide-transferase (EC 2.7.8.13). Genes: mraY (SAMN02745249_00313, A0A1M4T073)
  UDP-N-acetyl-alpha-D-muramoyl-L-alanyl-gamma-D-glutamyl-L-lysyl-D-alanyl-D-alanine + di-trans,octa-cis-undecaprenyl phosphate = Mur2Ac(oyl-L-Ala-gamma-D-Glu-L-Lys-D-Ala-D-Ala)-di-trans,octa-cis-undecaprenyl diphosphate + UMP [RHEA:21920]
Member: undecaprenyldiphospho-muramoylpentapeptide beta-N-acetylglucosaminyltransferase (EC 2.4.1.227). Genes: murG (SAMN02745249_00315, A0A1M4T069)
  Mur2Ac(oyl-L-Ala-gamma-D-Glu-L-Lys-D-Ala-D-Ala)-di-trans,octa-cis-undecaprenyl diphosphate + UDP-N-acetyl-alpha-D-glucosamine = beta-D-GlcNAc-(1->4)-Mur2Ac(oyl-L-Ala-gamma-D-Glu-L-Lys-D-Ala-D-Ala)-di-trans,octa-cis-undecaprenyl diphosphate + UDP + H(+) [RHEA:23192]
Member: UDP-N-acetylmuramate--L-alanine ligase (EC 6.3.2.8). Genes: murC (SAMN02745249_01417, A0A1M4XCW0)
  UDP-N-acetyl-alpha-D-muramate + L-alanine + ATP = UDP-N-acetyl-alpha-D-muramoyl-L-alanine + ADP + phosphate + H(+) [RHEA:23372]
Member: UDP-N-acetylmuramoyl-L-alanyl-D-glutamate--2,6-diaminopimelate ligase (EC 6.3.2.13). Genes: murE (SAMN02745249_00207, A0A1M4SJS4)
  UDP-N-acetyl-alpha-D-muramoyl-L-alanyl-D-glutamate + meso-2,6-diaminopimelate + ATP = UDP-N-acetyl-alpha-D-muramoyl-L-alanyl-gamma-D-glutamyl-meso-2,6-diaminopimelate + ADP + phosphate + H(+) [RHEA:23676]
Member: UDP-N-acetylmuramoyl-tripeptide--D-alanyl-D-alanine ligase (EC 6.3.2.10). Genes: murF (SAMN02745249_01691, A0A1M4YGF5)
  D-alanyl-D-alanine + UDP-N-acetyl-alpha-D-muramoyl-L-alanyl-gamma-D-glutamyl-meso-2,6-diaminopimelate + ATP = UDP-N-acetyl-alpha-D-muramoyl-L-alanyl-gamma-D-glutamyl-meso-2,6-diaminopimeloyl-D-alanyl-D-alanine + ADP + phosphate + H(+) [RHEA:28374]
  UDP-N-acetyl-alpha-D-muramoyl-L-alanyl-gamma-D-glutamyl-L-lysine + D-alanyl-D-alanine + ATP = UDP-N-acetyl-alpha-D-muramoyl-L-alanyl-gamma-D-glutamyl-L-lysyl-D-alanyl-D-alanine + ADP + phosphate + H(+) [RHEA:16085]
Other members. Genes: SAMN02745249_00904 (A0A1M4VF99), murJ (SAMN02745249_01338, A0A1M4X204)
